Glycolysis in Salipiger pallidus

Class: Carbohydrate degradation. Proteins placed by automatic annotation (unreviewed entries).

Sub-pathway: D-glyceraldehyde 3-phosphate and glycerone phosphate from D-glucose
Step 2 of 4: glucose-6-phosphate isomerase (EC 5.3.1.9). Genes: pgi (GCM10011415_01090, A0A8J3EEH4)
  alpha-D-glucose 6-phosphate = beta-D-fructose 6-phosphate [RHEA:11816]
Step 4 of 4: fructose-bisphosphate aldolase (EC 4.1.2.13). Genes: GCM10011415_36350 (A0A8J2ZN34)
  beta-D-fructose 1,6-bisphosphate = D-glyceraldehyde 3-phosphate + dihydroxyacetone phosphate [RHEA:14729]

Sub-pathway: D-glyceraldehyde 3-phosphate from glycerone phosphate
Step 1 of 1: triose-phosphate isomerase (EC 5.3.1.1). Genes: cbbJ (GCM10011415_25570, A0A8J2ZKI6), tpiA (GCM10011415_36320, A0A8J3EHG8)
  D-glyceraldehyde 3-phosphate = dihydroxyacetone phosphate [RHEA:18585]

Sub-pathway: pyruvate from D-glyceraldehyde 3-phosphate
Step 2 of 5: phosphoglycerate kinase (EC 2.7.2.3). Genes: pgk (GCM10011415_25920, A0A8J2ZKL9)
  (2R)-3-phosphoglycerate + ATP = (2R)-3-phospho-glyceroyl phosphate + ADP [RHEA:14801]
Step 3 of 5: phosphoglycerate mutase (2,3-diphosphoglycerate-dependent) (EC 5.4.2.11); phosphoglycerate mutase (2,3-diphosphoglycerate-independent) (EC 5.4.2.12). Genes: gpmI (GCM10011415_17020, A0A8J2ZIW8)
  (2R)-2-phosphoglycerate = (2R)-3-phosphoglycerate [RHEA:15901]
Step 4 of 5: phosphopyruvate hydratase (EC 4.2.1.11). Genes: eno (GCM10011415_03610, A0A8J3EEW3)
  (2R)-2-phosphoglycerate = phosphoenolpyruvate + H2O [RHEA:10164]
Step 5 of 5: pyruvate kinase (EC 2.7.1.40). Genes: pykA (GCM10011415_18730, A0A8J3EGJ1)
  pyruvate + ATP = phosphoenolpyruvate + ADP + H(+) [RHEA:18157]

Not placed at a step:
Other members. Genes: GCM10011415_25090 (A0A8J3EGS6)
